2-oxoisovalerate decarboxylation to isobutanoyl-CoA

Organism: Elaeis guineensis
Source: OilpalmCyc enzyme list, placed on PMN pathways by enzyme name (computationally predicted pathway/genome database)

Identifier: PWY-5046
Synonyms: branched-chain α-keto acid dehydrogenase system; branched-chain α-keto acid dehydrogenase complex; branched-chain 2-oxo acid dehydrogenase complex; branched-chain 2-oxo acid dehydrogenase system
Pathway class: Respiration
Evidence in the reference record: computational

Summary (from the reference record of this pathway):
General information: Branched-chain α-keto acid dehydrogenase, also known as BCKDH, is a mitochondrial multienzyme complex that catalyzes the oxidative decarboxylation of branched-chain α-keto acids, which are the result of the deamination of branched-chain amino acids, such as L-leucine, L-isoleucine and L-valine (see superpathway of leucine, valine, and isoleucine biosynthesis). BCKDH is composed of three catalytic units: (i) a branched-chain α-keto acid decarboxylase, also refered to as E1 subunit (EC 1.2.4.4). This subunit is itself composed of two types of subunits: E1α and E1β; (ii) a dihydrolipoyl transacylase, E2 (EC 2.3.1.168), which was shown to form a 24-mer core with octagonal symmetry [PMID 10933498]; and (iii) a dihydrolipoyl dehydrogenase E3 (EC 1.8.1.4).

Steps:
1. 3-methyl-2-oxobutanoate + a [BCAA dehydrogenase E2 protein] N6-lipoyl-L-lysine + H+ => an [apo BCAA dehydrogenase E2 protein] N6-S-[2-methylpropanoyl]dihydrolipoyl-L-lysine + CO2 (EC 1.2.4.4; 1.2.4.4-RXN)
   enzyme: 3-methyl-2-oxobutanoate dehydrogenase, encoded by p5.00_sc00045_p0094, p5.00_sc00025_p0177, p5.00_sc00969_p0001, p5.00_sc01664_p0001
   follows step 3
2. an [apo BCAA dehydrogenase E2 protein] N6-S-[2-methylpropanoyl]dihydrolipoyl-L-lysine + coenzyme A => isobutanoyl-CoA + an [apo BCAA dehydrogenase E2 protein] N6-dihydrolipoyl-L-lysine (EC 2.3.1.168; 2.3.1.168-RXN)
   enzyme: dihydrolipoyllysine-residue (2-methylpropanoyl)transferase, encoded by p5.00_sc00070_p0071
3. an [apo BCAA dehydrogenase E2 protein] N6-dihydrolipoyl-L-lysine + NAD+ <=> a [BCAA dehydrogenase E2 protein] N6-lipoyl-L-lysine + NADH + H+ (EC 1.8.1.4; RXN-7719)
   enzyme: dihydrolipoamide dehydrogenase, encoded by p5.00_sc00010_p0025, p5.00_sc00025_p0083, p5.00_sc00025_p0177

Genes (7): p5.00_sc00045_p0094, p5.00_sc00025_p0177, p5.00_sc00969_p0001, p5.00_sc01664_p0001, p5.00_sc00070_p0071, p5.00_sc00010_p0025, p5.00_sc00025_p0083
